Organism: Oryza sativa Japonica Group
Source: MapMan bin assignment (MapMan store resource 541)

Base subcomplex (19):
LOC4346741, LOC4332553, LOC4328287, LOC4341487, LOC4348083, LOC4344971, LOC4332222, LOC4340376, LOC4329182, LOC4331050, LOC4328674, LOC4339809, LOC4341448, LOC4330943, LOC4344373, LOC4328642, LOC4341960, LOC4340276, LOC4336931

Lid subcomplex (14):
- LOC4335951 (26S proteasome non-ATPase regulatory subunit 11 homolog)
- LOC4329887 (26S proteasome non-ATPase regulatory subunit 6-like)
- LOC4334802 (26S proteasome non-ATPase regulatory subunit 12 homolog A)
- LOC4341987 (26S proteasome non-ATPase regulatory subunit 14 homolog)
- LOC4332055 (26S proteasome non-ATPase regulatory subunit 13 homolog B)
- LOC4324379 (26S proteasome non-ATPase regulatory subunit 14 homolog)
- LOC4343069 (26S proteasome non-ATPase regulatory subunit 8 homolog A)
- LOC4336206 (26S proteasome non-ATPase regulatory subunit 6-like)
- LOC4324031 (26S proteasome non-ATPase regulatory subunit 13 homolog B)
- LOC4346252 (probable 26S proteasome non-ATPase regulatory subunit 3)
- LOC_Os03g37950
- LOC4347735 (probable 26S proteasome non-ATPase regulatory subunit 3)
- LOC4337291 (26S proteasome non-ATPase regulatory subunit 7 homolog A)
- LOC4338586 (26S proteasome non-ATPase regulatory subunit 14 homolog)

Assembly (2):
LOC4334173, LOC4347083

MapMan bin: Protein homeostasis > ubiquitin-proteasome system > 26S proteasome > 19S regulatory particle
Identifier: 19.2.5.2
Parent bin: Protein homeostasis > ubiquitin-proteasome system > 26S proteasome
Child terms with annotated genes: Protein homeostasis > ubiquitin-proteasome system > 26S proteasome > 19S regulatory particle > base subcomplex (19); Protein homeostasis > ubiquitin-proteasome system > 26S proteasome > 19S regulatory particle > lid subcomplex (14); Protein homeostasis > ubiquitin-proteasome system > 26S proteasome > 19S regulatory particle > assembly (2)
